Organism: Simonsiella muelleri ATCC 29453, genome GCF_002951835.1 (Betaproteobacteria); 4 of 7 orthologous groups of one pathway present.

- Dcd, dCTP deaminase (COG0717; EC 3.5.4.13): BWP33_RS06755 (WP_002642535.1, 188 aa)
  dCTP + H2O + H(+) = dUTP + NH4(+)
- Dut, dUTP pyrophosphatase (dUTPase) (COG0756; EC 3.6.1.23): BWP33_RS06845 (WP_040629221.1, 149 aa)
  dUTP + H2O = dUMP + diphosphate + H(+)
- ThyA, Thymidylate synthase (COG0207; EC 2.1.1.45): BWP33_RS05085 (WP_002642062.1, 264 aa)
  dUMP + (6R)-5,10-methylene-5,6,7,8-tetrahydrofolate = 7,8-dihydrofolate + dTMP
- Tmk, Thymidylate kinase (COG0125; EC 2.7.4.9): BWP33_RS01740 (WP_002641088.1, 207 aa)
  dTMP + ATP = dTDP + ADP
Not found in this genome: NrdD (COG1328), Dut2 (COG4508), ThyX (COG1351)

Pathway or system: Thymidylate biosynthesis.
